A KEGG organism pathway
Organism: Brettanomyces bruxellensis (Eukaryotes > Fungi > Ascomycetes > Pichiomycetes)
Genes are placed on KEGG's reference pathway by orthology. The organism may not use every step.

Interactions and regulation (reference wiring, genes placed by orthology)
* BRETT_000841 [KRAS] activates TPK2_1/TPK2_2.
* TPK2_1/TPK2_2 indirectly inhibits BRETT_001561 [ULK2]/BRETT_004526 [ULK2] and BRETT_003525 [ATG13] by phosphorylation.
* BRETT_003525 [ATG13] activates BRETT_003967 [ATG9], BRETT_001561 [ULK2]/BRETT_004526 [ULK2] and BRETT_002180 [ATG17].
* BRETT_001561 [ULK2]/BRETT_004526 [ULK2] activates BRETT_003967 [ATG9] and BRETT_004644 [ATG2] by phosphorylation.
* BRETT_004644 [ATG2] activates BRETT_003967 [ATG9] and BRETT_001260 [WIPI1_2]/BRETT_004744 [WIPI1_2].
* BRETT_003967 [ATG9] binds BRETT_001049 [ATG27] and BRETT_005267 [ATG11].
* BRETT_003967 [ATG9] activates BRETT_001260 [WIPI1_2]/BRETT_004744 [WIPI1_2].
* BRETT_002180 [ATG17] activates BRETT_003967 [ATG9].
* BRETT_000684 [RAPTOR] binds BRETT_003354 [MTOR].
* LST8 binds BRETT_003354 [MTOR].
* The complex of BRETT_001561 [ULK2]/BRETT_004526 [ULK2] + SNF1 + BRETT_002542 [SAK1]/BRETT_002623 [SAK1] activates SNF1 by phosphorylation.
* SNF1 indirectly activates BRETT_001561 [ULK2]/BRETT_004526 [ULK2].
* ARP2 group (ARP2, ARP3, ARC19, ARC18, BRETT_005055 [ARPC5], BRETT_003300 [ARPC1A_B], BRETT_000327 [ARPC2]) activates BRETT_005267 [ATG11].
* BRETT_001280 [SPT]/BRETT_002041 [SPT] inhibits the complex of BRETT_000684 [RAPTOR] + BRETT_003354 [MTOR] + LST8.
* The complex of BRETT_000684 [RAPTOR] + BRETT_003354 [MTOR] + LST8 activates SCH9 by phosphorylation.
* The complex of BRETT_000684 [RAPTOR] + BRETT_003354 [MTOR] + LST8 inhibits BRETT_003525 [ATG13] by phosphorylation.
* SCH9 inhibits SLT2 and BRETT_003669 [RIM15].
* SLT2 inhibits TPK2_1/TPK2_2 by phosphorylation.
* BRETT_003669 [RIM15] inhibits BRETT_000827 [UME6] by phosphorylation.
* BRETT_000827 [UME6] represses expression of ATG8.
* The complex of BRETT_003835 [EIF2AK4] + SUI2 + BRETT_000684 [RAPTOR] + BRETT_003354 [MTOR] + LST8 inhibits BRETT_003835 [EIF2AK4] by phosphorylation.
* BRETT_003835 [EIF2AK4] activates SUI2 by phosphorylation.
* SUI2 activates BRETT_000009 [GCN4].
* The complex of BRETT_003021 [IGBP1] + BRETT_000684 [RAPTOR] + BRETT_003354 [MTOR] + LST8 + PPH21 activates BRETT_003021 [IGBP1] by phosphorylation.
* BRETT_003021 [IGBP1] activates PPH21.
* PPH21 indirectly inhibits BRETT_001561 [ULK2]/BRETT_004526 [ULK2] by dephosphorylation.
* BRETT_001694 [TIPRL] inhibits BRETT_003021 [IGBP1].
* The complex of BRETT_001561 [ULK2]/BRETT_004526 [ULK2] + PHO85 inhibits BRETT_000009 [GCN4] by phosphorylation.
* BRETT_005043 [BECN] binds BRETT_004612 [PIK3C3].
* BRETT_004612 [PIK3C3] activates 1-Phosphatidyl-D-myo-inositol by phosphorylation.
* BRETT_000520 [IPMK] indirectly inhibits 1-Phosphatidyl-1D-myo-inositol 3-phosphate.
* 1-Phosphatidyl-1D-myo-inositol 3-phosphate activates BRETT_001260 [WIPI1_2]/BRETT_004744 [WIPI1_2].
* BRETT_002989 [PIK3R4] activates BRETT_004612 [PIK3C3].
* BRETT_005117 [MTMR6_7_8] activates 1-Phosphatidyl-1D-myo-inositol 3-phosphate by dephosphorylation.
* BRETT_005107 [IP6K] indirectly inhibits 1-Phosphatidyl-1D-myo-inositol 3-phosphate.
* BRETT_003296 [ATG7] activates BRETT_002906 [ATG12] and ATG8.
* BRETT_005074 [ATG5] binds BRETT_002906 [ATG12].
* The complex of BRETT_002906 [ATG12] + BRETT_005074 [ATG5] indirectly activates ATG8.
* The complex of BRETT_002906 [ATG12] + BRETT_005074 [ATG5] activates BRETT_000983 [ATG3].
* BRETT_000983 [ATG3] activates ATG8.
* BRETT_000404 [ATG4] activates ATG8.
* BRETT_000404 [ATG4] inhibits the complex of Phosphatidylethanolamine + ATG8.

Genes
* BRETT_000841: uncharacterized protein [K07827]
* TPK2_1 (BRETT_000744): cAMP-dependent protein kinase catalytic subunit [K04345; EC 2.7.11.11]
* TPK2_2 (BRETT_003464): cAMP-dependent protein kinase catalytic subunit [K04345; EC 2.7.11.11]
* BRETT_002542: uncharacterized protein [K21157; EC 2.7.11.1]
* BRETT_002623: uncharacterized protein [K21157; EC 2.7.11.1]
* SNF1 (BRETT_000054): Protein kinase [K12761; EC 2.7.11.1]
* BRETT_001561: uncharacterized protein [K08269; EC 2.7.11.1]
* BRETT_004526: uncharacterized protein [K08269; EC 2.7.11.1]
* BRETT_003525: uncharacterized protein [K08331]
* BRETT_002180: uncharacterized protein [K08329]
* BRETT_003967: uncharacterized protein [K17907]
* BRETT_004644: uncharacterized protein [K17906]
* BRETT_001260: uncharacterized protein [K17908]
* BRETT_004744: uncharacterized protein [K17908]
* BRETT_001049: uncharacterized protein [K21141]
* BRETT_005267: uncharacterized protein [K08330]
* ARP2 (BRETT_001808): Arp2/3 complex subunit, actin nucleation center [K17260]
* ARP3 (BRETT_003352): Arp2/3 complex subunit, actin nucleation center [K18584]
* BRETT_003300: uncharacterized protein [K05757]
* BRETT_000327: uncharacterized protein [K05758]
* ARC18 (BRETT_000682): subunit of the Arp2/3 complex [K05756]
* ARC19 (BRETT_002153): Arp complex subunit [K05755]
* BRETT_005055: uncharacterized protein [K05754]
* SCH9 (BRETT_004957): Serine/threonine-protein kinase [K19800; EC 2.7.11.1]
* SLT2 (BRETT_001612): Mitogen-activated protein kinase slt2/MPK1 [K04464; EC 2.7.11.24]
* BRETT_001280: uncharacterized protein [K00654; EC 2.3.1.50]
* BRETT_002041: uncharacterized protein [K00654; EC 2.3.1.50]
* BRETT_000684: uncharacterized protein [K07204]
* BRETT_003354: uncharacterized protein [K07203; EC 2.7.11.1]
* LST8 (BRETT_004564): TOR complex subunit lst8 [K08266]
* BRETT_003021: uncharacterized protein [K17606]
* PPH21 (BRETT_000901): protein phosphatase type 2A [K04382; EC 3.1.3.16]
* BRETT_001694: uncharacterized protein [K17607]
* BRETT_003669: uncharacterized protein [K12767; EC 2.7.11.36]
* BRETT_003835: uncharacterized protein [K16196; EC 2.7.11.1]
* SUI2 (BRETT_003881): eukaryotic translation initiation factor 2 subunit alpha [K03237]
* BRETT_000009: uncharacterized protein [K09464]
* PHO85 (BRETT_003711): negative regulator of the PHO system [K06655; EC 2.7.11.22]
* BRETT_000827: uncharacterized protein [K09243]
* ATG8 (BRETT_005139): ubiquitin-like protein atg8 [K08341]
* BRETT_005043: uncharacterized protein [K08334]
* BRETT_002989: uncharacterized protein [K08333; EC 2.7.11.1]
* BRETT_004612: uncharacterized protein [K00914; EC 2.7.1.137]
* BRETT_000520: uncharacterized protein [K00915; EC 2.7.1.140, 2.7.1.151]
* BRETT_005107: uncharacterized protein [K07756; EC 2.7.4.21]
* BRETT_005117: uncharacterized protein [K18083; EC 3.1.3.64, 3.1.3.95]
* BRETT_002906: uncharacterized protein [K08336]
* BRETT_003296: uncharacterized protein [K08337]
* BRETT_005074: uncharacterized protein [K08339]
* BRETT_000983: uncharacterized protein [K08343]
* BRETT_000404: uncharacterized protein [K08342; EC 3.4.22.-]
* BRETT_002833: uncharacterized protein [K21155]
* BRETT_005281: uncharacterized protein [K08502]
* BRETT_002136: uncharacterized protein [K08493]
* YKT6 (BRETT_001270): palmitoyltransferase [K08516]
* BRETT_001661: uncharacterized protein [K06027; EC 3.6.4.6]
* BRETT_004650: uncharacterized protein [K15296]
* BRETT_005100: uncharacterized protein [K07897; EC 3.6.5.2]
* BRETT_002524: uncharacterized protein [K07897; EC 3.6.5.2]
* BRETT_001558: uncharacterized protein [K20195]
* BRETT_004523: uncharacterized protein [K20195]
* BRETT_001326: uncharacterized protein [K21156]
* BRETT_002691: uncharacterized protein [K20179]
* BRETT_003850: uncharacterized protein [K20180]
* BRETT_000323: uncharacterized protein [K20181]
* BRETT_000559: uncharacterized protein [K20182]
* BRETT_003393: uncharacterized protein [K20177]
* BRETT_001263: uncharacterized protein [K20178]
* BRETT_004354: uncharacterized protein [K20183]
* BRETT_004246: uncharacterized protein [K20184]
* BRETT_003721: uncharacterized protein [K12479]
* APR1 (BRETT_003107): aspartic proteinase precursor [K01381; EC 3.4.23.25]
* BRETT_000638: uncharacterized protein [K01336; EC 3.4.21.48, 3.4.21.-]
* BRETT_003019: uncharacterized protein [K17900; EC 3.1.1.3]
* BRETT_001530: uncharacterized protein [K06902]
* BRETT_002836: uncharacterized protein [K14209]
* BRETT_003388: uncharacterized protein [K14209]

Name of this pathway: Autophagy - yeast - Brettanomyces bruxellensis
KEGG pathway bbrx04138
Class: Cellular Processes > Transport and catabolism
